A KEGG organism pathway
Organism: Humibacter ginsenosidimutans (Prokaryotes > Bacteria > Actinomycetota > Humibacter)
Projected from a reference pathway through KEGG orthologs, so not all of it need apply to this organism.
Only part of this genome's gene assignments is listed here.

Reactions
* Propanoyl-CoA <=> Propenoyl-CoA. Propanoyl-CoA + Oxygen <=> Propenoyl-CoA + Hydrogen peroxide (R12356, EC 1.3.3.6). Catalysed by acyl-CoA oxidase: FPZ11_10725.
* 3-Oxopropanoate => Acetyl-CoA. 3-Oxopropanoate + CoA + NAD+ <=> Acetyl-CoA + CO2 + NADH + H+ (R00705, EC 1.2.1.18, 1.2.1.27). Catalysed by malonate-semialdehyde dehydrogenase (acetylating) / methylmalonate-semialdehyde dehydrogenase: FPZ11_15640.
* 3-Oxopropanoate => Acetyl-CoA. 3-Oxopropanoate + CoA + NADP+ <=> Acetyl-CoA + CO2 + NADPH + H+ (R00706, EC 1.2.1.18). Catalysed by malonate-semialdehyde dehydrogenase (acetylating) / methylmalonate-semialdehyde dehydrogenase: FPZ11_15640.
* beta-Alanine <=> 3-Oxopropanoate. beta-Alanine + 2-Oxoglutarate <=> 3-Oxopropanoate + L-Glutamate (R00908, EC 2.6.1.19, 2.6.1.55). Catalysed by 4-aminobutyrate aminotransferase / (S)-3-amino-2-methylpropionate transaminase / 5-aminovalerate transaminase: gabT (FPZ11_15455); taurine---2-oxoglutarate transaminase: FPZ11_15635.
* beta-Alanine => Pantothenate. ATP + (R)-Pantoate + beta-Alanine <=> AMP + Diphosphate + Pantothenate (R02473, EC 6.3.2.1). Catalysed by pantoate--beta-alanine ligase: FPZ11_10420.
* L-Aspartate => beta-Alanine. L-Aspartate <=> beta-Alanine + CO2 (R00489, EC 4.1.1.11, 4.1.1.15). Catalysed by aspartate 1-decarboxylase: FPZ11_14900; glutamate decarboxylase: FPZ11_11145.
* 1,3-Diaminopropane => 3-Aminopropanal. 1,3-Diaminopropane + Oxygen + H2O <=> 3-Aminopropanal + Ammonia + Hydrogen peroxide (R03139, EC 1.4.3.21). Catalysed by primary-amine oxidase: FPZ11_07530.

This pathway is beta-Alanine metabolism - Humibacter ginsenosidimutans.
KEGG pathway huw00410
Class: Metabolism > Metabolism of other amino acids
